# Protein homeostasis > ubiquitin-proteasome system > ubiquitin-fold protein deconjugation > RUB deconjugation > COP9 signalosome complex

Organism: Zea mays
Source: MapMan bin assignment (PLAZA 5.0)

Protein homeostasis > ubiquitin-proteasome system > ubiquitin-fold protein deconjugation > RUB deconjugation > COP9 signalosome complex > component CSN1 (1):
- LOC100283343 (uncharacterized LOC100283343)

Protein homeostasis > ubiquitin-proteasome system > ubiquitin-fold protein deconjugation > RUB deconjugation > COP9 signalosome complex > component CSN2 (2):
LOC100283498, LOC103634653

Protein homeostasis > ubiquitin-proteasome system > ubiquitin-fold protein deconjugation > RUB deconjugation > COP9 signalosome complex > component CSN3 (2):
LOC100283125 LOC103630847

Protein homeostasis > ubiquitin-proteasome system > ubiquitin-fold protein deconjugation > RUB deconjugation > COP9 signalosome complex > component CSN4 (1):
LOC100192688

Protein homeostasis > ubiquitin-proteasome system > ubiquitin-fold protein deconjugation > RUB deconjugation > COP9 signalosome complex > component CSN5 (1):
- LOC100283276 (COP9 signalosome complex subunit 5b)

Protein homeostasis > ubiquitin-proteasome system > ubiquitin-fold protein deconjugation > RUB deconjugation > COP9 signalosome complex > component CSN6 (2):
- LOC100283126 (uncharacterized LOC100283126)
- LOC100284689 (COP9 signalosome complex subunit 6a)

Protein homeostasis > ubiquitin-proteasome system > ubiquitin-fold protein deconjugation > RUB deconjugation > COP9 signalosome complex > component CSN7 (3):
LOC100191376 LOC100284717 Zm00001eb090100

Protein homeostasis > ubiquitin-proteasome system > ubiquitin-fold protein deconjugation > RUB deconjugation > COP9 signalosome complex > component CSN8 (2):
LOC100273709, LOC100280950

Identifier: 19.2.3.3.1
Parent bin: Protein homeostasis > ubiquitin-proteasome system > ubiquitin-fold protein deconjugation > RUB deconjugation
Child terms with annotated genes: Protein homeostasis > ubiquitin-proteasome system > ubiquitin-fold protein deconjugation > RUB deconjugation > COP9 signalosome complex > component CSN1 (1); Protein homeostasis > ubiquitin-proteasome system > ubiquitin-fold protein deconjugation > RUB deconjugation > COP9 signalosome complex > component CSN2 (2); Protein homeostasis > ubiquitin-proteasome system > ubiquitin-fold protein deconjugation > RUB deconjugation > COP9 signalosome complex > component CSN3 (2); Protein homeostasis > ubiquitin-proteasome system > ubiquitin-fold protein deconjugation > RUB deconjugation > COP9 signalosome complex > component CSN4 (1); Protein homeostasis > ubiquitin-proteasome system > ubiquitin-fold protein deconjugation > RUB deconjugation > COP9 signalosome complex > component CSN5 (1); Protein homeostasis > ubiquitin-proteasome system > ubiquitin-fold protein deconjugation > RUB deconjugation > COP9 signalosome complex > component CSN6 (2); Protein homeostasis > ubiquitin-proteasome system > ubiquitin-fold protein deconjugation > RUB deconjugation > COP9 signalosome complex > component CSN7 (3); Protein homeostasis > ubiquitin-proteasome system > ubiquitin-fold protein deconjugation > RUB deconjugation > COP9 signalosome complex > component CSN8 (2)
